Target: Dgkd
Organism: Mus musculus (translated from human by orthology)
Evidence: text mining, prediction, high-throughput screens or automatic expansion of pathway diagrams; not curated as such by hand
Identifier: E9PUQ8
Protein name: Diacylglycerol kinase delta

Text-mined or predicted regulation:
1. Transcription factors without a cited paper, each regulates transcription of Dgkd: Bach2, Bcl6, Ebf1, Gata6, Glyr1, Hsf1, Max, Mef2c, Myb, Myc, Myod1, Nfkb1, Nr1h2, Pax5, Prdm14, Rbpj, Runx3, Rxra, Sox9, Sp1, Tcf12, Twist1, Zeb1 [ReMap, DoRothEA confidence D]; Cebpa, E2f4, Egr1, Esr1, Ets1, Fos, Foxa1, Gata2, Gata3, Hnf4a, Sox2, Stat1, Tfap2c, Znf263 [PAZAR, DoRothEA confidence D]; Ctcf [HOCOMOCO, JASPAR, PAZAR, ReMap, DoRothEA confidence B]; Stat5b [ARACNe-GTEx, ReMap, DoRothEA confidence C]; Tp53 [RegNetwork, TRED, DoRothEA confidence D]